Cell wall organisation > pectin > rhamnogalacturonan I > modification and degradation > rhamnogalacturonan-I galactose oxidase (RUBY)
Tarenaya hassleriana, MapMan bin assignment (PLAZA 5.0)

Identifier: 21.3.2.2.1
Parent bin: Cell wall organisation > pectin > rhamnogalacturonan I > modification and degradation

Genes assigned to this bin (6):
- THA.LOC104809344
- THA.LOC104811394
- THA.LOC104811395
- THA.LOC104811396
- THA.LOC104813794
- THA.LOC104814033
